Toll-like receptor signaling pathway - Capricornis sumatraensis (Sumatran serow)
KEGG pathway csum04620
Organism: Capricornis sumatraensis (Sumatran serow) (Eukaryotes > Animals > Mammals > Artiodactyla)
The steps and any description are KEGG's general ones. This genome's genes are matched to them by orthology.
Class: Organismal Systems > Immune system

## Interactions and regulation (reference wiring, genes placed by orthology)
TLR1 binds TLR2.
TLR2 activates RAC1 and the complex of MYD88 + TOLLIP + TIRAP.
RAC1 activates PIK3CB group (PIK3CB, PIK3CA, PIK3CD, PIK3R3, PIK3R2, PIK3R1).
PIK3CB group indirectly activates AKT3/AKT1/AKT2.
AKT3/AKT1/AKT2 indirectly activates NFKB1/RELA.
NFKB1/RELA induces expression of TNF, IL1B, IL6, IL12A/IL12B, CXCL8, CCL5, 138083284 [CCL3]/138083578 [CCL3] and 138083736 [CCL4].
LY96 binds TLR4.
TLR4 activates MYD88 and TICAM2.
TICAM2 activates TICAM1.
TICAM1 activates TRAF3 and the complex of TRAF6 + RIPK1.
The complex of TRAF6 + RIPK1 activates MAP3K7.
MAP3K7 activates IKBKB, MAP2K3/MAP2K6 and MAP2K4/MAP2K7 by phosphorylation.
IKBKB phosphorylates NFKBIA.
NFKBIA inhibits NFKB1/RELA.
MAP2K4/MAP2K7 phosphorylates MAPK10/MAPK9/MAPK8.
MAPK10/MAPK9/MAPK8 phosphorylates FOS/JUN.
FOS/JUN induces expression of TNF, IL1B, IL6, IL12A/IL12B, CXCL8, CCL5, 138083284 [CCL3]/138083578 [CCL3] and 138083736 [CCL4].
MAP2K3/MAP2K6 phosphorylates MAPK14 group (MAPK14, MAPK13, MAPK11, MAPK12).
MAPK14 group activates FOS/JUN.
TRAF3 activates the complex of TBK1 + IKBKE.
The complex of TBK1 + IKBKE activates IRF7 and IRF3 by phosphorylation.
IRF7 induces expression of 138080686 [IFNA] group (138080686 [IFNA], 138080888 [IFNA], 138080958 [IFNA], 138080975 [IFNA], 138080980 [IFNA]) and 138081400 [IFNB].
IRF3 induces expression of CD40, CD80, CD86, 138081400 [IFNB], CXCL10, CXCL11 and CXCL9.
MYD88 activates the complex of IRAK1 + IRAK4 and FADD.
FADD activates CASP8.
The complex of IRAK1 + IRAK4 activates TRAF6.
TRAF6 activates MAP3K7 and IRF5.
IRF5 induces expression of TNF, IL1B, IL6, IL12A/IL12B, CXCL8, CCL5, 138083284 [CCL3]/138083578 [CCL3], 138080686 [IFNA] group and 138081400 [IFNB].
IRF5 is linked to 138083736 [CCL4] (relation type not given).
TLR6 binds TLR2.
CD14 activates TLR4.
The complex of MYD88 + TIRAP activates TRAF6.
TAB1 binds TAB2 and MAP3K7.
The complex of IKBKB + CHUK + IKBKG activates NFKB1.
TLR5 activates MYD88.
RIPK1 inhibits TRAF6.
MAP3K8 inhibits NFKB1.
MAP3K8 phosphorylates MAP2K1/MAP2K2.
MAP2K1/MAP2K2 phosphorylates MAPK3/MAPK1.
MAPK3/MAPK1 activates FOS/JUN.
TLR9 activates MYD88.
MYD88 activates IRAK1.
TLR3 activates TICAM1.
TLR7/TLR8 binds MYD88.
IRAK4 binds TRAF6.
IRAK4 activates IRAK1 by phosphorylation.
IRAK1 activates IRF7 by phosphorylation.
TRAF6 activates IRF7 by phosphorylation.
SPP1 activates IRF7.
CHUK phosphorylates IRF7.
138080686 [IFNA] group activates IFNAR1/IFNAR2.
IFNAR1/IFNAR2 activates JAK1 and TYK2.
TYK2 activates the complex of IRF9 + STAT2 + STAT1.
The complex of IRF9 + STAT2 + STAT1 induces expression of CXCL10 and CXCL11.
JAK1 activates the complex of IRF9 + STAT2 + STAT1.
138081400 [IFNB] activates IFNAR1/IFNAR2.
STAT1 induces expression of CXCL9.

## Genes
PIK3CB (138077632): phosphatidylinositol-4,5-bisphosphate 3-kinase catalytic subunit alpha/beta/delta [K00922; EC 2.7.1.153]
PIK3CA (138078664): phosphatidylinositol-4,5-bisphosphate 3-kinase catalytic subunit alpha/beta/delta [K00922; EC 2.7.1.153]
PIK3CD (138090579): phosphatidylinositol-4,5-bisphosphate 3-kinase catalytic subunit alpha/beta/delta [K00922; EC 2.7.1.153]
CTSK (138072749): (RefSeq) cathepsin K [K01371; EC 3.4.22.38]
FADD (138084104): FAS-associated death domain protein [K02373]
NFKB1 (138082416): nuclear factor NF-kappa-B p105 subunit [K02580]
PIK3R3 (138072990): phosphoinositide-3-kinase regulatory subunit alpha/beta/delta [K02649]
PIK3R2 (138085299): phosphoinositide-3-kinase regulatory subunit alpha/beta/delta [K02649]
PIK3R1 (138094606): phosphoinositide-3-kinase regulatory subunit alpha/beta/delta [K02649]
RIPK1 (138098046): receptor-interacting serine/threonine-protein kinase 1 [K02861; EC 2.7.11.1]
TNF (138069470): tumor necrosis factor superfamily, member 2 [K03156]
CD40 (138091542): tumor necrosis factor receptor superfamily member 5 [K03160]
TRAF3 (138095161): TNF receptor-associated factor 3 [K03174]
TRAF6 (138092692): TNF receptor-associated factor 6 [K03175; EC 2.3.2.27]
MAP2K1 (138071502): mitogen-activated protein kinase kinase 1 [K04368; EC 2.7.12.2]
MAP2K2 (138085478): mitogen-activated protein kinase kinase 2 [K04369; EC 2.7.12.2]
MAPK3 (138075362): mitogen-activated protein kinase 1/3 [K04371; EC 2.7.11.24]
MAPK1 (138093481): mitogen-activated protein kinase 1/3 [K04371; EC 2.7.11.24]
FOS (138072770): proto-oncogene protein c-fos [K04379]
CD14 (138085334): monocyte differentiation antigen CD14 [K04391]
RAC1 (138077173): Ras-related C3 botulinum toxin substrate 1 [K04392]
CASP8 (138075376): caspase 8 [K04398; EC 3.4.22.61]
TAB1 (138077791): TAK1-binding protein 1 [K04403]
TAB2 (138089527): TAK1-binding protein 2 [K04404]
MAP3K8 (138091393): mitogen-activated protein kinase kinase kinase 8 [K04415; EC 2.7.11.25]
MAP3K7 (138089456): mitogen-activated protein kinase kinase kinase 7 [K04427; EC 2.7.11.25]
MAP2K4 (138083165): mitogen-activated protein kinase kinase 4 [K04430; EC 2.7.12.2]
MAP2K7 (138085139): mitogen-activated protein kinase kinase 7 [K04431; EC 2.7.12.2]
MAP2K3 (138083023): mitogen-activated protein kinase kinase 3 [K04432; EC 2.7.12.2]
MAP2K6 (138083118): mitogen-activated protein kinase kinase 6 [K04433; EC 2.7.12.2]
MAPK10 (138081771): mitogen-activated protein kinase 8/9/10 (c-Jun N-terminal kinase) [K04440; EC 2.7.11.24]
MAPK9 (138085763): mitogen-activated protein kinase 8/9/10 (c-Jun N-terminal kinase) [K04440; EC 2.7.11.24]
MAPK8 (138087827): mitogen-activated protein kinase 8/9/10 (c-Jun N-terminal kinase) [K04440; EC 2.7.11.24]
MAPK14 (138069551): p38 MAP kinase [K04441; EC 2.7.11.24]
MAPK13 (138069798): p38 MAP kinase [K04441; EC 2.7.11.24]
MAPK11 (138077601): p38 MAP kinase [K04441; EC 2.7.11.24]
MAPK12 (138078430): p38 MAP kinase [K04441; EC 2.7.11.24]
JUN (138072648): transcription factor AP-1 [K04448]
AKT3 (138090166): RAC serine/threonine-protein kinase [K04456; EC 2.7.11.1]
AKT1 (138095368): RAC serine/threonine-protein kinase [K04456; EC 2.7.11.1]
AKT2 (138095815): RAC serine/threonine-protein kinase [K04456; EC 2.7.11.1]
CHUK (138070119): inhibitor of nuclear factor kappa-B kinase subunit alpha [K04467; EC 2.7.11.10]
IL1B (138081260): interleukin 1 beta [K04519]
IRF9 (138071036): interferon regulatory factor 9 [K04693]
MYD88 (138087087): myeloid differentiation primary response protein MyD88 [K04729]
IRAK1 (138070875): interleukin-1 receptor-associated kinase 1 [K04730; EC 2.7.11.1]
IRAK4 (138078086): interleukin-1 receptor-associated kinase 4 [K04733; EC 2.7.11.1]
NFKBIA (138095131): NF-kappa-B inhibitor alpha [K04734]
RELA (138083029): transcription factor p65 [K04735]
IFNAR1 (138090357): interferon receptor 1 [K05130]
IFNAR2 (138088819): interferon receptor 2 [K05131]
TLR1 (138082138): toll-like receptor 1 [K05398]
138091179: lipopolysaccharide-binding protein [K05399]
LBP (138091461): lipopolysaccharide-binding protein [K05399]
LY96 (138088635): lymphocyte antigen 96 [K05400]
TLR3 (138078099): toll-like receptor 3 [K05401]
TOLLIP (138083002): toll-interacting protein [K05402]
TIRAP (138083386): toll-interleukin 1 receptor (TIR) domain-containing adaptor protein [K05403]
TLR7 (138071194): toll-like receptor 7 [K05404]
IL6 (138080389): interleukin 6 [K05405]
IL12A (138085123): interleukin 12A [K05406]
138083284: C-C motif chemokine 3 [K05408]
138083578: C-C motif chemokine 3-like [K05408]
TICAM2 (138072784): TRIF-related adaptor molecule [K05409]
TBK1 (138077886): TANK-binding kinase 1 [K05410; EC 2.7.11.10]
IRF3 (138095809): interferon regulatory factor 3 [K05411]
CD80 (138091881): CD80 antigen [K05412]
CD86 (138076324): CD86 antigen [K05413]
138080686: interferon alpha-2-like [K05414]
138080888: interferon alpha-2-like [K05414]
138080958: interferon alpha-H [K05414]
138080975: interferon alpha-1-like [K05414]
138080980: interferon alpha-B-like [K05414]
138081400: interferon beta-2-like [K05415]
CXCL9 (138082362): C-X-C motif chemokine 9 [K05416]
IL12B (138086135): interleukin 12B [K05425]
TICAM1 (138085951): toll-like receptor adapter molecule 1 [K05842]
SPP1 (138081735): secreted phosphoprotein 1 [K06250]
IKBKB (138077783): inhibitor of nuclear factor kappa-B kinase subunit beta [K07209; EC 2.7.11.10]
IKBKG (138071406): inhibitor of nuclear factor kappa-B kinase subunit gamma [K07210]
IKBKE (138090566): inhibitor of nuclear factor kappa-B kinase subunit epsilon [K07211; EC 2.7.11.10]
IRF5 (138079809): interferon regulatory factor 5 [K09446]
IRF7 (138083986): interferon regulatory factor 7 [K09447]
CXCL8 (138082320): interleukin 8 [K10030]
TLR2 (138093606): toll-like receptor 2 [K10159]
TLR4 (138080988): toll-like receptor 4 [K10160]
TLR9 (138087517): toll-like receptor 9 [K10161]
TLR5 (138090603): toll-like receptor 5 [K10168]
TLR6 (138082386): toll-like receptor 6 [K10169]
TLR8 (138071209): toll-like receptor 8 [K10170]
JAK1 (138072824): Janus kinase 1 [K11217; EC 2.7.10.2]
TYK2 (138086430): non-receptor tyrosine-protein kinase TYK2 [K11219; EC 2.7.10.2]
STAT1 (138075586): signal transducer and activator of transcription 1 [K11220]
STAT2 (138077620): signal transducer and activator of transcription 2 [K11221]
CCL5 (138084454): C-C motif chemokine 5 [K12499]
CXCL10 (138082110): C-X-C motif chemokine 10 [K12671]
CXCL11 (138082449): C-X-C motif chemokine 11 [K12672]
138083736: C-C motif chemokine 4 [K12964]
